MapMan bin: Plant reproduction > flowering > photoperiod pathway > floral promoter (CONSTANS)
Species: Chenopodium quinoa
Database: MapMan bin assignment (MapMan store resource 546)
Identifier: 28.1.1.1
Parent bin: Plant reproduction > flowering > photoperiod pathway

Genes assigned to this bin (6):
- aur62009440-ra
- aur62020307-ra
- aur62023118-ra
- aur62035217-ra
- aur62039984-ra
- aur62040293-ra
